Riboflavin biosynthesis in Paenibacillus oralis

Class: Cofactor biosynthesis. Proteins placed by automatic annotation (unreviewed entries).

Sub-pathway: 2-hydroxy-3-oxobutyl phosphate from D-ribulose 5-phosphate
Step 1 of 1: 3,4-dihydroxy-2-butanone-4-phosphate synthase (EC 4.1.99.12); GTP cyclohydrolase II (EC 3.5.4.25). Genes: ribBA (EHV15_28265, A0A3P3U801)
  D-ribulose 5-phosphate = (2S)-2-hydroxy-3-oxobutyl phosphate + formate + H(+) [RHEA:18457]
  GTP + 4 H2O = 2,5-diamino-6-hydroxy-4-(5-phosphoribosylamino)-pyrimidine + formate + 2 phosphate + 3 H(+) [RHEA:23704]

Sub-pathway: 5-amino-6-(D-ribitylamino)uracil from GTP
Step 2 of 4: diaminohydroxyphosphoribosylaminopyrimidine deaminase (EC 3.5.4.26); 5-amino-6-(5-phosphoribosylamino)uracil reductase (EC 1.1.1.193). Genes: ribD (EHV15_28275, A0A3P3U7P5)
  2,5-diamino-6-hydroxy-4-(5-phosphoribosylamino)-pyrimidine + H2O + H(+) = 5-amino-6-(5-phospho-D-ribosylamino)uracil + NH4(+) [RHEA:21868]
  5-amino-6-(5-phospho-D-ribitylamino)uracil + NADP(+) = 5-amino-6-(5-phospho-D-ribosylamino)uracil + NADPH + H(+) [RHEA:17845]

Sub-pathway: riboflavin from 2-hydroxy-3-oxobutyl phosphate and 5-amino-6-(D-ribitylamino)uracil
Step 1 of 2: 6,7-dimethyl-8-ribityllumazine synthase (EC 2.5.1.78). Genes: ribH (EHV15_28260, A0A3P3U9Z2)
  (2S)-2-hydroxy-3-oxobutyl phosphate + 5-amino-6-(D-ribitylamino)uracil = 6,7-dimethyl-8-(1-D-ribityl)lumazine + phosphate + 2 H2O + H(+) [RHEA:26152]
